# Ribosome - Streptomyces fradiae
KEGG pathway sfb03010
Organism: Streptomyces fradiae (Prokaryotes > Bacteria > Actinomycetota > Streptomyces)
Projected from a reference pathway through KEGG orthologs, so not all of it need apply to this organism.
Class: Genetic Information Processing > Translation

[Genes]
  CP974_06595: 30S ribosomal protein S1 [K02945]
  rpsB (CP974_22485): 30S ribosomal protein S2 [K02967]
  CP974_18295: 30S ribosomal protein S3 [K02982]
  CP974_03920: 30S ribosomal protein S4 [K02986]
  CP974_18355: 30S ribosomal protein S5 [K02988]
  CP974_15010: 30S ribosomal protein S6 [K02990]
  CP974_18140: 30S ribosomal protein S7 [K02992]
  CP974_18340: 30S ribosomal protein S8 [K02994]
  CP974_18440: 30S ribosomal protein S9 [K02996]
  CP974_18260: 30S ribosomal protein S10 [K02946]
  CP974_18405: 30S ribosomal protein S11 [K02948]
  CP974_18135: 30S ribosomal protein S12 [K02950]
  CP974_18400: 30S ribosomal protein S13 [K02952]
  CP974_16725: 30S ribosomal protein S14 [K02954]
  CP974_18330: type Z 30S ribosomal protein S14 [K02954]
  CP974_22915: 30S ribosomal protein S15 [K02956]
  CP974_22400: 30S ribosomal protein S16 [K02959]
  CP974_18310: 30S ribosomal protein S17 [K02961]
  rpsR (CP974_15020): 30S ribosomal protein S18 [K02963]
  rpsR (CP974_16750): 30S ribosomal protein S18 [K02963]
  CP974_18285: 30S ribosomal protein S19 [K02965]
  CP974_09185: 30S ribosomal protein S20 [K02968]
  CP974_17985: 50S ribosomal protein L1 [K02863]
  CP974_18280: 50S ribosomal protein L2 [K02886]
  CP974_18265: 50S ribosomal protein L3 [K02906]
  CP974_18270: 50S ribosomal protein L4 [K02926]
  CP974_18325: 50S ribosomal protein L5 [K02931]
  CP974_18345: 50S ribosomal protein L6 [K02933]
  CP974_18000: 50S ribosomal protein L7/L12 [K02935]
  CP974_15025: 50S ribosomal protein L9 [K02939]
  CP974_17995: 50S ribosomal protein L10 [K02864]
  rplK (CP974_17980): 50S ribosomal protein L11 [K02867]
  CP974_18435: 50S ribosomal protein L13 [K02871]
  CP974_18315: 50S ribosomal protein L14 [K02874]
  CP974_18365: 50S ribosomal protein L15 [K02876]
  CP974_18300: 50S ribosomal protein L16 [K02878]
  CP974_18415: 50S ribosomal protein L17 [K02879]
  CP974_18350: 50S ribosomal protein L18 [K02881]
  CP974_22420: 50S ribosomal protein L19 [K02884]
  CP974_04390: 50S ribosomal protein L20 [K02887]
  rplU (CP974_09335): 50S ribosomal protein L21 [K02888]
  CP974_18290: 50S ribosomal protein L22 [K02890]
  CP974_18275: 50S ribosomal protein L23 [K02892]
  CP974_18320: 50S ribosomal protein L24 [K02895]
  CP974_11860: 50S ribosomal protein L25/general stress protein Ctc [K02897]
  CP974_09330: 50S ribosomal protein L27 [K02899]
  rpmB (CP974_16730): 50S ribosomal protein L28 [K02902]
  rpmB (CP974_22280): 50S ribosomal protein L28 [K02902]
  CP974_18305: 50S ribosomal protein L29 [K02904]
  rpmD (CP974_18360): 50S ribosomal protein L30 [K02907]
  rpmE (CP974_21375): 50S ribosomal protein L31 [K02909]
  CP974_22315: 50S ribosomal protein L32 [K02911]
  rpmF (CP974_24260): 50S ribosomal protein L32 [K02911]
  rpmG (CP974_16735): 50S ribosomal protein L33 [K02913]
  rpmG (CP974_17925): 50S ribosomal protein L33 [K02913]
  CP974_14885: 50S ribosomal protein L34 [K02914]
  rpmI (CP974_04395): 50S ribosomal protein L35 [K02916]
  CP974_18395: 50S ribosomal protein L36 [K02919]
  CP974_03370: 16S ribosomal RNA [K01977]
  CP974_05285: 23S ribosomal RNA [K01980]
  CP974_03365: 23S ribosomal RNA [K01980]
  CP974_17120: 23S ribosomal RNA [K01980]
  CP974_22970: 23S ribosomal RNA [K01980]
  rrf (CP974_03360): 5S ribosomal RNA [K01985]
